L-leucine biosynthesis in Roseibium suaedae

Class: Amino-acid biosynthesis. Proteins placed by automatic annotation (unreviewed entries).

Sub-pathway: L-leucine from 3-methyl-2-oxobutanoate
Step 1 of 4: 2-isopropylmalate synthase (EC 2.3.3.13). Genes: leuA (SAMN05444272_2042, A0A1M7GWK1)
  3-methyl-2-oxobutanoate + acetyl-CoA + H2O = (2S)-2-isopropylmalate + CoA + H(+) [RHEA:21524]
Step 2 of 4: 3-isopropylmalate dehydratase (EC 4.2.1.33). Genes: leuC (SAMN05444272_3495, A0A1M7MPC7), leuD (SAMN05444272_3608, A0A1M7MZD2)
  (2R,3S)-3-isopropylmalate = (2S)-2-isopropylmalate [RHEA:32287]
Step 3 of 4: 3-isopropylmalate dehydrogenase (EC 1.1.1.85). Genes: leuB (SAMN05444272_3731, A0A1M7N843)
  (2R,3S)-3-isopropylmalate + NAD(+) = 4-methyl-2-oxopentanoate + CO2 + NADH [RHEA:32271]
Step 4 of 4: branched-chain-amino-acid transaminase (EC 2.6.1.42). Genes: ilvE (SAMN05444272_2269, A0A1M7HMA8)
  L-leucine + 2-oxoglutarate = 4-methyl-2-oxopentanoate + L-glutamate [RHEA:18321]
  L-valine + 2-oxoglutarate = 3-methyl-2-oxobutanoate + L-glutamate [RHEA:24813]
  L-isoleucine + 2-oxoglutarate = (S)-3-methyl-2-oxopentanoate + L-glutamate [RHEA:24801]
